Organism: Sandaracinobacter neustonicus. Proteins placed by automatic annotation (unreviewed entries).

Other members. Genes: acpP (FJQ54_13240, A0A501XFR4)

Pathway: KDO(2)-lipid A biosynthesis (glycolipid biosynthesis) in Sandaracinobacter neustonicus.
